# RNA degradation - Sulfurihydrogenibium azorense
KEGG pathway saf03018
Organism: Sulfurihydrogenibium azorense (Prokaryotes > Bacteria > Aquificota > Sulfurihydrogenibium)
Derived from the reference map by orthology, which does not show that the pathway is active here.
Class: Genetic Information Processing > Folding, sorting and degradation

Genes:
* eno (SULAZ_1495): phosphopyruvate hydratase [K01689; EC 4.2.1.11]
* pnp (SULAZ_0563): polyribonucleotide nucleotidyltransferase [K00962; EC 2.7.7.8]
* rnr (SULAZ_0679): ribonuclease R [K12573; EC 3.1.13.1]
* SULAZ_1461: ATP-dependent RNA helicase DbpA [K05592; EC 5.6.2.7]
* rho (SULAZ_0533): transcription termination factor Rho [K03628]
* SULAZ_0465: conserved hypothetical protein [K18682; EC 3.1.-.-]
* SULAZ_0890: 6-phosphofructokinase (Phosphofructokinase)(Phosphohexokinase) [K00850; EC 2.7.1.11]
* dnaK (SULAZ_1184): chaperone protein DnaK [K04043]
* groL (SULAZ_1699): chaperonin GroL [K04077; EC 5.6.1.7]
* hfq_2 (SULAZ_1648): RNA chaperone Hfq [K03666]
* hfq_1 (SULAZ_0969): RNA chaperone Hfq [K03666]
* SULAZ_1223: poly A polymerase [K00970; EC 2.7.7.19]
